Arginine and proline metabolism in Bacillus cellulosilyticus DSM 2522
Subsystem of EMBL GEMs Bacillus cellulosilyticus DSM 2522, a genome-scale metabolic model of Bacillus cellulosilyticus DSM 2522. It holds 24 reactions and 26 genes.
The model file names no subsystems; reactions are grouped by the subsystem or pathway that their identifiers have in BiGG, VMH, KEGG or MetaCyc, so a group may be only a fragment of its pathway.

- N2-Acetyl-L-ornithine + H2O => Acetate + Ornithine in the cytosol. Acetylornithine deacetylase (EC 3.5.1.16), no gene assigned.
- 2-Oxoglutarate + Ornithine => L-Glutamate + L-Glutamate 5-semialdehyde in the cytosol. Ornithine transaminase (EC 2.6.1.13), encoded by WP_013490755.1.
- L-Glutamate 5-semialdehyde => 1-Pyrroline-5-carboxylate + H+ + H2O in the cytosol. L-glutamate 5-semialdehyde dehydratase (spontaneous), spontaneous (no gene).
- 1-Pyrroline-5-carboxylate + 2 H+ + NADPH => NADP+ + L-Proline in the cytosol. Pyrroline-5-carboxylate reductase (EC 1.5.1.2), encoded by WP_013488365.1 or WP_049786691.1.
- Acetyl-CoA + L-Glutamate => N-Acetyl-L-glutamate + CoA + H+ in the cytosol. N-acetylglutamate synthase (EC 2.3.1.1), encoded by WP_013490757.1.
- N-Acetyl-L-glutamate + ATP => N-Acetyl-L-glutamyl 5-phosphate + ADP in the cytosol. Acetylglutamate kinase (EC 2.7.2.8), encoded by WP_013490756.1.
- N-Acetyl-L-glutamate 5-semialdehyde + NADP+ + Phosphate <=> N-Acetyl-L-glutamyl 5-phosphate + H+ + NADPH in the cytosol. N-acetyl-g-glutamyl-phosphate reductase (EC 1.2.1.38), encoded by WP_013490758.1.
- N2-Acetyl-L-ornithine + 2-Oxoglutarate <=> N-Acetyl-L-glutamate 5-semialdehyde + L-Glutamate in the cytosol. Acetylornithine transaminase (EC 2.6.1.11), encoded by WP_013489419.1 or WP_013490755.1.
- ATP + L-Glutamate => ADP + L-Glutamate 5-phosphate in the cytosol. Glutamate 5-kinase (EC 2.7.2.11), encoded by WP_013488604.1.
- L-Glutamate 5-phosphate + H+ + NADPH => L-Glutamate 5-semialdehyde + NADP+ + Phosphate in the cytosol. Glutamate-5-semialdehyde dehydrogenase (EC 1.2.1.41), encoded by WP_013488603.1.
- S-Adenosyl-L-methionine + H+ => S-Adenosylmethioninamine + CO2 in the cytosol. Adenosylmethionine decarboxylase (EC 4.1.1.50), encoded by WP_013488935.1 or WP_013489782.1.
- S-Adenosylmethioninamine + Putrescine => 5-Methylthioadenosine + H+ + Spermidine in the cytosol. Spermidine synthase (EC 2.5.1.16), encoded by WP_013490678.1.
- 5-Methylthioadenosine + H2O => 5-Methylthio-D-ribose + Adenine in the cytosol. Methylthioadenosine nucleosidase (EC 3.2.2.9), encoded by WP_013487471.1 or WP_013488144.1 or WP_013489843.1.
- H2O + L-Prolinylglycine => Glycine + L-Proline in the cytosol. Aminopeptidase (pro-gly), encoded by WP_013487152.1.
- L-Aspartate + ATP + L-Citrulline => AMP + N(omega)-(L-Arginino)succinate + H+ + Diphosphate in the cytosol. Argininosuccinate synthase (EC 6.3.4.5), encoded by WP_013490751.1.
- N(omega)-(L-Arginino)succinate <=> L-Arginine + Fumarate in the cytosol. Argininosuccinate lyase (EC 4.3.2.1), encoded by WP_013490750.1.
- L-Arginine + H+ => Agmatine + CO2 in the cytosol. Arginine decarboxylase (EC 4.1.1.19), encoded by WP_013489246.1.
- Agmatine + H2O => Putrescine + Urea in the cytosol. Agmatinase (EC 3.5.3.11), encoded by WP_013488961.1.
- 2-Oxoglutarate + Putrescine => 4-Aminobutanal + L-Glutamate in the cytosol. Putrescine Transaminase (EC 2.6.1.82), encoded by WP_013489419.1.
- 4-Aminobutanal + H2O + NAD+ => 4-Aminobutanoate + 2 H+ + NADH in the cytosol. Aminobutyraldehyde dehydrogenase (EC 1.2.1.3), no gene assigned.
- 4-Aminobutanoate + 2-Oxoglutarate => L-Glutamate + Succinic semialdehyde in the cytosol. 4-aminobutyrate transaminase (EC 2.6.1.19), encoded by WP_013489419.1.
- H2O + NAD+ + Succinic semialdehyde => 2 H+ + NADH + Succinate in the cytosol. Succinate-semialdehyde dehydrogenase (NAD) (EC 1.2.1.24), encoded by WP_013487944.1 or WP_013489929.1.
- H2O + NADP+ + Succinic semialdehyde => 2 H+ + NADPH + Succinate in the cytosol. Succinate-semialdehyde dehydrogenase (NADP) (EC 1.2.1.79), encoded by WP_013489929.1.
- 2 ATP + L-Glutamine + H2O + Bicarbonate => 2 ADP + Carbamoyl phosphate + L-Glutamate + 2 H+ + Phosphate in the cytosol. Carbamoyl-phosphate synthase (glutamine-hydrolysing) (EC 6.3.5.5), encoded by (WP_013489158.1 and WP_013489159.1) or (WP_013489158.1 and WP_013490754.1) or (WP_013490753.1 and WP_013490754.1).

Genes: WP_013489419.1, WP_013490756.1, WP_013490757.1, WP_013490755.1, WP_013488935.1, WP_013489782.1, WP_013488961.1, WP_013490758.1, WP_013487152.1, WP_013489246.1, WP_013490750.1, WP_013490751.1, WP_013489158.1, WP_013489159.1, WP_013490754.1, WP_013490753.1, WP_013488603.1, WP_013488604.1, WP_013487471.1, WP_013488144.1, WP_013489843.1, WP_013488365.1, WP_049786691.1, WP_013490678.1, WP_013487944.1, WP_013489929.1